Pathway: Integrated stress response (ISR) signaling pathway - Azospira inquinata
KEGG pathway aiq04156
Organism: Azospira inquinata (Prokaryotes > Bacteria > Betaproteobacteria > Azospira)
Genes are placed on KEGG's reference pathway by orthology. The organism may not use every step.
Only part of this genome's gene assignments is listed here.
Class: Cellular Processes > Cell growth and death

## Genes
  dnaK (Azoinq_12000): molecular chaperone DnaK [K04043]
  groL (Azoinq_09955): chaperonin GroEL [K04077; EC 5.6.1.7]
  htpG (Azoinq_01465): molecular chaperone HtpG [K04079]
